Organism: Niabella soli DSM 19437. Proteins placed by automatic annotation (unreviewed entries).

Member: glycine hydroxymethyltransferase (EC 2.1.2.1). Genes: glyA (NIASO_11430, W0EXW2)
  (6R)-5,10-methylene-5,6,7,8-tetrahydrofolate + glycine + H2O = (6S)-5,6,7,8-tetrahydrofolate + L-serine [RHEA:15481]
Member: methylenetetrahydrofolate reductase (NADH) (EC 1.5.1.54); methylenetetrahydrofolate reductase [NAD(P)H] (EC 1.5.1.20). Genes: NIASO_14930 (W0F3M6)
  (6S)-5-methyl-5,6,7,8-tetrahydrofolate + NAD(+) = (6R)-5,10-methylene-5,6,7,8-tetrahydrofolate + NADH + H(+) [RHEA:19821]
Member: methylenetetrahydrofolate dehydrogenase (NADP(+)) (EC 1.5.1.5); methenyltetrahydrofolate cyclohydrolase (EC 3.5.4.9). Genes: folD (NIASO_10680, W0F2C8)
  (6R)-5,10-methylene-5,6,7,8-tetrahydrofolate + NADP(+) = (6R)-5,10-methenyltetrahydrofolate + NADPH [RHEA:22812]
  (6R)-5,10-methenyltetrahydrofolate + H2O = (6R)-10-formyltetrahydrofolate + H(+) [RHEA:23700]

Pathway: tetrahydrofolate interconversion (one-carbon metabolism) in Niabella soli DSM 19437.
